L-cysteine biosynthesis in Arthrobacter oryzae

Class: Amino-acid biosynthesis. Proteins placed by automatic annotation (unreviewed entries).

Sub-pathway: L-cysteine from L-homocysteine and L-serine
Step 1 of 2: cystathionine beta-synthase (EC 4.2.1.22). Genes: D7003_19265 (A0A3N0BK34)
  L-homocysteine + L-serine = L,L-cystathionine + H2O [RHEA:10112]
